XMP biosynthesis via de novo pathway in Streptomyces lavendulae subsp. lavendulae

Class: Purine metabolism. Proteins placed by automatic annotation (unreviewed entries).

Sub-pathway: XMP from IMP
Step 1 of 1: IMP dehydrogenase (EC 1.1.1.205). Genes: guaB3 (SLAV_15585, A0A2K8PE06)
  IMP + NAD(+) + H2O = XMP + NADH + H(+) [RHEA:11708]
